Methionine and cysteine metabolism in Butyricicoccus pullicaecorum 1 2
Subsystem of AGORA2 Butyricicoccus pullicaecorum 1 2, a genome-scale metabolic model of Butyricicoccus pullicaecorum 1 2, version 2.01. It holds 15 reactions and 22 genes.

1. S-adenosylhomocysteine nucleosidase reversible (AHCYSNS_r), EC 3.2.2.9
   S-Adenosyl-L-homocysteine + H2O <-> Adenine + S-Ribosyl-L-homocysteine  (cytosol)
   Genes: (g.31101.CDS.724 or g.31101.CDS.2264 or g.31101.CDS.2123) and (g.31101.CDS.724 or g.31101.CDS.2264 or g.31101.CDS.2123)

2. S-ribosylhomocysteine cleavage enzyme (RHCCE), EC 4.4.1.21
   S-Ribosyl-L-homocysteine -> 4,5-dihydroxy-2,3-pentanedione + L-homocysteine  (cytosol)
   Genes: g.31101.CDS.1729

3. O-Acetyl-L-homoserine acetate-lyase (AHSERL3), EC 2.5.1.49
   O-Acetyl-L-homoserine + Reduced thioredoxin + thiosulfate(2-) <-> Acetate + H+ + L-homocysteine + Sulfite + Oxidized thioredoxin  (cytosol)
   Genes: 1203606.4.peg.2218 or 1203606.4.peg.2595

4. cysteine synthase (Thiosulfate) (CYSS3r), EC 2.5.1.47
   O-Acetyl-L-serine + Reduced thioredoxin + thiosulfate(2-) <-> Acetate + L-cysteine + H+ + Sulfite + Oxidized thioredoxin  (cytosol)
   Genes: 1203606.4.peg.2594

5. Cystathionine Beta-Synthase (CYSTS), EC 4.2.1.22
   L-homocysteine + L-serine -> L-cystathionine + H2O  (cytosol)
   Genes: 1203606.4.2594_5.peg

6. Methionine Synthase (METS), EC 2.1.1.13
   5-Methyltetrahydrofolate + L-homocysteine -> H+ + L-methionine + 5,6,7,8-Tetrahydrofolate  (cytosol)
   Genes: 1203606.4.1803.peg

7. Methionine Adenosyltransferase (METAT), EC 2.5.1.6
   ATP + H2O + L-methionine -> S-Adenosyl-L-methionine + phosphate + Diphosphate  (cytosol)
   Genes: g.31101.CDS.592

8. O-acetylhomoserine (thiol)-lyase (AHSERL2), EC 2.5.1.49
   O-Acetyl-L-homoserine + Hydrogen sulfide -> Acetate + H+ + L-homocysteine  (cytosol)
   Genes: 1203606.4.2218.peg or 1203606.4.2595.peg

9. homoserine O-succinyltransferase (HSST), EC 2.3.1.46
   L-homoserine + Succinyl-CoA -> CoA + O-Succinyl-L-homoserine  (cytosol)
   Genes: 1203606.4.87.peg

10. O-succinylhomoserine lyase (H2S), irreversible (SHSL2), EC 4.2.99.9
   Hydrogen sulfide + O-Succinyl-L-homoserine -> H+ + L-homocysteine + Succinate  (cytosol)
   Genes: g.31101.CDS.2754 or g.31101.CDS.2127

11. 3-Mercaptolactate:NAD+ Oxidoreductase (MCLOR), EC 1.1.1.27
   3-Mercaptolactate + NAD+ <-> H+ + 3-mercaptopyruvate + NADH  (cytosol)
   Genes: g.31101.CDS.934 or g.31101.CDS.1138

12. 3-Mercaptopyruvate Sulfurtransferase (MCPST), EC 2.8.1.2
   hydrogen cyanide + 3-mercaptopyruvate -> H+ + Pyruvate + thiocyanate  (cytosol)
   Genes: g.31101.CDS.1007

13. Serine acetyltransferase (EC 2.3.1.30) (SERATi)
   Acetyl-CoA + L-serine -> O-Acetyl-L-serine + CoA  (cytosol)
   Genes: 1203606.4.2840_1.peg or 1203606.4.890_4.peg

14. cysteine synthase (CYSS), EC 2.5.1.47
   O-Acetyl-L-serine + Hydrogen sulfide -> Acetate + L-cysteine + H+  (cytosol)
   Genes: 1203606.4.2594_5.peg

15. L-Serine Ammonia-Lyase Ec:4.3.1.17 (r0060)
   L-serine -> Ammonium + Pyruvate  (cytosol)
   Genes: g.31101.CDS.2293 and g.31101.CDS.2626

Genes: g.31101.CDS.724, g.31101.CDS.2264, g.31101.CDS.2123, 1203606.4.2218.peg, 1203606.4.2595.peg, 1203606.4.peg.2218, 1203606.4.peg.2595, 1203606.4.2594_5.peg, 1203606.4.peg.2594, 1203606.4.87.peg, g.31101.CDS.934, g.31101.CDS.1138, g.31101.CDS.1007, g.31101.CDS.592, 1203606.4.1803.peg, g.31101.CDS.1729, 1203606.4.2840_1.peg, 1203606.4.890_4.peg, g.31101.CDS.2754, g.31101.CDS.2127, g.31101.CDS.2293, g.31101.CDS.2626